Pantothenate/CoA biosynthesis in Methanolinea sp.

Genome GCA_016699325.1 (Euryarchaeota); 7 of 13 orthologous groups present.

- PanE, Ketopantoate reductase (COG1893; EC 1.1.1.169): IPI71_01360 (QQR71206.1, 163 aa)
  (R)-pantoate + NADP(+) = 2-dehydropantoate + NADPH + H(+)
- GadA, Aspartate 1-decarboxylase (COG0076; EC 4.1.1.11): IPI71_06385 (QQR70315.1, 372 aa)
  L-aspartate + H(+) = beta-alanine + CO2
- aPPS, Archaeal pantothenate synthetase (pantoate--beta-alanine ligase, ADP-forming) (COG1701; EC 6.3.2.44): IPI71_02100 (QQR71337.1, 243 aa)
  (R)-pantoate + beta-alanine + ATP = (R)-pantothenate + ADP + phosphate + H(+)
- PoK, Archaeal pantoate kinase (COG1829; EC 2.7.1.169): IPI71_02095 (QQR71336.1, 292 aa)
  (R)-pantoate + ATP = (R)-4-phosphopantoate + ADP + H(+)
- CoaBC, Phosphopantothenoylcysteine synthetase (COG0452; EC 4.1.1.36;EC 6.3.2.5): IPI71_02090 (QQR71335.1, 383 aa)
  N-[(R)-4-phosphopantothenoyl]-L-cysteine + H(+) = (R)-4'-phosphopantetheine + CO2; (R)-4'-phosphopantothenate + L-cysteine + CTP = N-[(R)-4-phosphopantothenoyl]-L-cysteine + CMP + diphosphate + H(+)
- CAB4, Phosphopantetheine adenylyltransferase (COG1019; EC 2.7.7.3): IPI71_00915 (QQR71127.1, 155 aa)
  (R)-4'-phosphopantetheine + ATP + H(+) = 3'-dephospho-CoA + diphosphate
- CoaE, Dephospho-CoA kinase (COG0237; EC 2.7.1.24): IPI71_02760 (QQR71450.1, 184 aa)
  3'-dephospho-CoA + ATP = ADP + CoA + H(+)
Not found in this genome: PanB (COG0413), PanD (COG0853), PanC (COG0414), CoaA (COG1072), PanK (COG5146), CoaD (COG0669)
